Glycerophospholipid metabolism in Desulfocapsa sulfexigens DSM 10523

Class: Membrane lipid metabolism. Proteins placed by automatic annotation (unreviewed entries).

Member: glycerol-3-phosphate dehydrogenase [NAD(P)(+)] (EC 1.1.1.94); glycerol-3-phosphate dehydrogenase (NAD(+)) (EC 1.1.1.8). Genes: gpsA (UWK_01091, M1P2F0)
  sn-glycerol 3-phosphate + NAD(+) = dihydroxyacetone phosphate + NADH + H(+) [RHEA:11092]
  sn-glycerol 3-phosphate + NADP(+) = dihydroxyacetone phosphate + NADPH + H(+) [RHEA:11096]
